Phenylacetate degradation in Azoarcus indigens

Class: Aromatic compound metabolism. Proteins placed by automatic annotation (unreviewed entries).

Member: phenylacetate--CoA ligase (EC 6.2.1.30). Genes: C7389_12285 (A0A4R6DS39)
  2-phenylacetate + ATP + CoA = phenylacetyl-CoA + AMP + diphosphate [RHEA:20956]
